One subsystem of EMBL GEMs Moorea producens PAL 8 15 08 1, a genome-scale metabolic model of Moorea producens PAL 8 15 08 1: 11 reactions and 1 gene.
The model file names no subsystems; reactions are grouped by the subsystem or pathway that their identifiers have in BiGG, VMH, KEGG or MetaCyc, so a group may be only a fragment of its pathway.

1. Ketogluconate transport via diffusion  extracellular to periplasm
   2-Dehydro-D-gluconate [extracellular space] ⇌ 2-Dehydro-D-gluconate [periplasm]

2. 3,4DHBZt2
   3,4-Dihydroxybenzoate [extracellular space] ⇌ 3,4-Dihydroxybenzoate [periplasm]

3. 3-methylbutanoic acid transport via diffusion (extracellular to periplasm)
   3-Methylbutanoic acid [extracellular space] ⇌ 3-Methylbutanoic acid [periplasm]
   Genes: WP_070390717.1

4. Guanine transport via diffusion (extracellular to periplasm)
   Guanine [extracellular space] ⇌ Guanine [periplasm]
   Genes: WP_070390717.1

5. Bicarbonate transport via diffusion (extracellular to periplasm)
   Bicarbonate [extracellular space] ⇌ Bicarbonate [periplasm]

6. Isobutyrate transport via diffusion (extracellular to periplasm)
   Isobutyrate [extracellular space] ⇌ Isobutyrate [periplasm]
   Genes: WP_070390717.1

7. KDO(2)-lipid IV A transport via vector (periplasm to extracellular)
   KDO(2)-lipid IV(A) [periplasm] → KDO(2)-lipid IV(A) [extracellular space]

8. Nitrogen exchange, diffusion (extra-organism to periplasm)
   Nitrogen [extracellular space] ⇌ Nitrogen [periplasm]
   Genes: WP_070390717.1

9. Oxalate:Formate antiporter (extracellular to periplasm)
   Oxalate [extracellular space] ⇌ Oxalate [periplasm]
   Genes: WP_070390717.1

10. Salmochelin S4 Fe III transport via ton system extracellular
   H+ [periplasm] + Salmochelin-S4-Fe-III [extracellular space] → H+ [cytosol] + Salmochelin-S4-Fe-III [periplasm]

11. Toluene  outer membrane porin transport
   Toluene [extracellular space] ⇌ Toluene [periplasm]
   Genes: WP_070390717.1

Subsystem: Transport, Outer Membrane